Organism: Aliidiomarina soli. Proteins placed by automatic annotation (unreviewed entries).

Sub-pathway: L-glutamate 5-semialdehyde from L-glutamate
Step 1 of 2: glutamate 5-kinase (EC 2.7.2.11). Genes: proB (CWE14_06820, A0A432WGP6)
  L-glutamate + ATP = L-glutamyl 5-phosphate + ADP [RHEA:14877]
Step 2 of 2: glutamate-5-semialdehyde dehydrogenase (EC 1.2.1.41). Genes: proA (CWE14_06815, A0A432WGR8)
  L-glutamate 5-semialdehyde + phosphate + NADP(+) = L-glutamyl 5-phosphate + NADPH + H(+) [RHEA:19541]

Sub-pathway: L-proline from L-glutamate 5-semialdehyde
Step 1 of 1: pyrroline-5-carboxylate reductase (EC 1.5.1.2). Genes: proC (CWE14_06865, A0A432WGS6)
  L-proline + NADP(+) = (S)-1-pyrroline-5-carboxylate + NADPH + 2 H(+) [RHEA:14109]
  L-proline + NAD(+) = (S)-1-pyrroline-5-carboxylate + NADH + 2 H(+) [RHEA:14105]

Pathway: L-proline biosynthesis (amino-acid biosynthesis) in Aliidiomarina soli.
